Organism: Trochodendron aralioides
Source: MapMan bin assignment (PLAZA 5.0)

Genes assigned to this bin (4):
TAR365G0696, TAR626G1533, TAR627G1022, TAR629G0492

MapMan bin: Solute transport > channels > VIC superfamily > voltage-gated potassium cation channel (TPK/KCO)
Identifier: 24.3.2.3
Parent bin: Solute transport > channels > VIC superfamily
